kma (Kluyveromyces_marxianus-GEM): Ubiquinone and other terpenoid-quinone biosynthesis
Organism: Kluyveromyces marxianus
14 reactions and 12 genes.

- H+ + menaquinone + NADH <-> menaquinol + NAD in the mitochondrion. R02964 C4 (Menaquinone+H++NADH<=>Menaquinol+NAD+), encoded by KLMA_10429 or NDE1_KLMA_10695 or NDI1_KLMA_10279.
- H+ + NADH + phylloquinone <-> NAD + phylloquinol in the mitochondrion. R03816 C4 (Phylloquinone+NADH+H+<=>Phylloquinol+NAD+), encoded by KLMA_10429 or NDE1_KLMA_10695 or NDI1_KLMA_10279.
- 2-oxoglutarate + L-tyrosine <-> 3-(4-hydroxyphenyl)pyruvate + L-glutamate in the cytoplasm. R00734 C3 (L-Tyrosine+2-Oxoglutarate<=>3-(4-Hydroxyphenyl)pyruvate+L-Glutamate), encoded by AAT1_KLMA_20153 or AAT2_KLMA_40083 or ARO8_KLMA_20259 or ARO8_KLMA_50151.
- 2-hexaprenyl-6-methoxyphenol + oxygen -> 2-hexaprenyl-6-methoxy-1,4-benzoquinone + H2O in the mitochondrion. R04982 C4 (2-Hexaprenyl-6-methoxyphenol+Oxygen=>2-Hexaprenyl-6-methoxy-1,4-benzoquinone+H2O), encoded by COQ6_KLMA_10125.
- 2-hexaprenyl-6-methoxy-3-methyl-1,4-benzoquinone + H+ + NADPH + oxygen -> 2-hexaprenyl-5-hydroxy-6-methoxy-3-methyl-1,4-benzoquinone + H2O + NADP(+) in the mitochondrion. R04984 C4 (2-Hexaprenyl-3-methyl-6-methoxy-1,4-benzoquinone+Oxygen+NADPH+H+=>2-Hexaprenyl-3-methyl-5-hydroxy-6-methoxy-1,4-benzoquinone+NADP++H2O), encoded by COQ7_KLMA_20608.
- 4-hydroxybenzoate + hexaprenyl diphosphate -> 3-hexaprenyl-4-hydroxybenzoic acid + diphosphate in the mitochondrion. R05616 C4 (all-trans-Hexaprenyldiphosphate+4-Hydroxybenzoate=>3-Hexaprenyl-4-hydroxybenzoate+Diphosphate), encoded by COQ2_KLMA_20244.
- 4-hydroxybenzoate + nonaprenyl diphosphate -> diphosphate + nonaprenyl 4-hydroxybenzoate in the mitochondrion. R07273 C4 (all-trans-Nonaprenyldiphosphate+4-Hydroxybenzoate=>Diphosphate+3-Nonaprenyl-4-hydroxybenzoate), encoded by COQ2_KLMA_20244.
- 4-hydroxybenzoate + all-trans-polyprenyl diphosphate -> 4-hydroxy-3-polyprenylbenzoate + diphosphate in the mitochondrion. R05000 C4 (all-trans-Polyprenyldiphosphate+4-Hydroxybenzoate=>4-Hydroxy-3-polyprenylbenzoate+Diphosphate), encoded by COQ2_KLMA_20244.
- 2-polyprenyl-6-hydroxyphenol + S-adenosyl-L-methionine <-> 2-polyprenyl-6-methoxyphenol + S-adenosyl-L-homocysteine in the mitochondrion. R08769 C4 (2-Polyprenyl-6-hydroxyphenol+S-Adenosyl-L-methionine<=>2-Polyprenyl-6-methoxyphenol+S-Adenosyl-L-homocysteine), encoded by COQ3_KLMA_10163.
- 2-polyprenyl-6-methoxyphenol + oxygen -> 2-polyprenyl-6-methoxy-1,4-benzoquinone + H2O in the mitochondrion. R08773 C4 (2-Polyprenyl-6-methoxyphenol+Oxygen=>2-Polyprenyl-6-methoxy-1,4-benzoquinone+H2O), encoded by COQ6_KLMA_10125.
- 2-polyprenyl-6-methoxy-1,4-benzoquinone + S-adenosyl-L-methionine -> 2-polyprenyl-3-methyl-6-methoxy-1,4-benzoquinone + S-adenosyl-L-homocysteine in the mitochondrion. R08774 C4 (2-Polyprenyl-6-methoxy-1,4-benzoquinone+S-Adenosyl-L-methionine=>2-Polyprenyl-3-methyl-6-methoxy-1,4-benzoquinone+S-Adenosyl-L-homocysteine), encoded by COQ5_KLMA_10581.
- 2-polyprenyl-3-methyl-6-methoxy-1,4-benzoquinone + H+ + NADPH + oxygen -> 2-polyprenyl-3-methyl-5-hydroxy-6-methoxy-1,4-benzoquinone + H2O + NADP(+) in the mitochondrion. R08775 C4 (2-Polyprenyl-3-methyl-6-methoxy-1,4-benzoquinone+Oxygen+NADPH+H+=>2-Polyprenyl-3-methyl-5-hydroxy-6-methoxy-1,4-benzoquinone+NADP++H2O), encoded by COQ7_KLMA_20608.
- 2-polyprenyl-3-methyl-5-hydroxy-6-methoxy-1,4-benzoquinone + S-adenosyl-L-methionine -> S-adenosyl-L-homocysteine + ubiquinone in the mitochondrion. R08781 C4 (2-Polyprenyl-3-methyl-5-hydroxy-6-methoxy-1,4-benzoquinone+S-Adenosyl-L-methionine=>Ubiquinone+S-Adenosyl-L-homocysteine), encoded by COQ3_KLMA_10163.
- 3-polyprenyl-4,5-dihydroxybenzoate + S-adenosyl-L-methionine -> 3-polyprenyl-4-hydroxy-5-methoxybenzoate + S-adenosyl-L-homocysteine in the mitochondrion. R08771 C4 (3-Polyprenyl-4,5-dihydroxybenzoate+S-Adenosyl-L-methionine=>3-Polyprenyl-4-hydroxy-5-methoxybenzoate+S-Adenosyl-L-homocysteine), encoded by COQ3_KLMA_10163.

Genes: KLMA_10429, NDE1_KLMA_10695, NDI1_KLMA_10279, AAT1_KLMA_20153, AAT2_KLMA_40083, ARO8_KLMA_20259, ARO8_KLMA_50151, COQ6_KLMA_10125, COQ7_KLMA_20608, COQ2_KLMA_20244, COQ3_KLMA_10163, COQ5_KLMA_10581